# Linoleic acid metabolism - Scomber japonicus (chub mackerel)
KEGG pathway sjo00591
Organism: Scomber japonicus (chub mackerel) (Eukaryotes > Animals > Fishes > other Teleostei)
Genes are placed on KEGG's reference pathway by orthology. The organism may not use every step.
Class: Metabolism > Lipid metabolism

Reactions:
- Phosphatidylcholine => Linoleate. Phosphatidylcholine + H2O <=> 1-Acyl-sn-glycero-3-phosphocholine + Linoleate (R07064, EC 3.1.1.4). Catalysed by secretory phospholipase A2: 128364951, pla2g1b (128365291), 128369248, pla2g12b (128372916), pla2g10 (128379598), pla2g12a (128380279), 128380415, 128380682, 128380696; phospholipase B1, membrane-associated: plb1 (128374913), 128376862; cytosolic phospholipase A2: pla2g4ab (128361999), 128378651, 128378654; calcium-independent phospholipase A2: pla2g6 (128375057); HRAS-like suppressor 3: 128362898, 128363225, 128363271, 128375259.
- Linoleate => 9(10)-EpOME. Linoleate + Oxygen + NADPH + H+ <=> 9(10)-EpOME + NADP+ + H2O (R07055, EC 1.14.14.1). Catalysed by cytochrome P450 family 3 subfamily A: 128357806, 128373363, 128373364, 128377472, 128377489, 128377503, 128377512, 128377523.
- Linoleate => 12(13)-EpOME. Linoleate + Oxygen + NADPH + H+ <=> 12(13)-EpOME + NADP+ + H2O (R07056, EC 1.14.14.1). Catalysed by cytochrome P450 family 3 subfamily A: 128357806, 128373363, 128373364, 128377472, 128377489, 128377503, 128377512, 128377523.
